Ubiquinone and other terpenoid-quinone biosynthesis in Pan troglodytes
Subsystem of Path2Models BMID000000141799, a genome-scale metabolic model of Pan troglodytes. It holds 22 reactions and 13 genes.
The model assigns no subsystems; reactions are grouped by the KEGG pathway of their KEGG reaction, so a group may be only a fragment of its pathway. Arrows are two-way because the pipeline did not curate directions.

1. S-adenosyl-L-methionine:3-Polyprenyl-4,5-dihydroxylate 5-O-methyltransferase, EC 2.1.1.114
   S-adenosyl-L-homocysteine + 3-Polyprenyl-4-hydroxy-5-methoxybenzoate ⇌ S-adenosyl-L-methionine + 3-Polyprenyl-4,5-dihydroxybenzoate  (intracellular)
   Genes: COQ3

2. S-adenosyl-L-methionine:3-hexaprenyl-4,5-dihydroxylate O-methyltransferase, EC 2.1.1.114
   H(+) + S-adenosyl-L-homocysteine + 3-all-trans-hexaprenyl-4-hydroxy-5-methoxybenzoate ⇌ S-adenosyl-L-methionine + 3-all-trans-hexaprenyl-4,5-dihydroxybenzoate  (intracellular)
   Genes: COQ3

3. R08774, EC 2.1.1.201
   S-adenosyl-L-homocysteine + 2-Polyprenyl-3-methyl-6-methoxy-1,4-benzoquinone ⇌ S-adenosyl-L-methionine + 2-Polyprenyl-6-methoxy-1,4-benzoquinone  (intracellular)
   Genes: COQ5

4. R08773, EC 1.14.13.-
   H2O + 2-Polyprenyl-6-methoxy-1,4-benzoquinone ⇌ dioxygen + 2-Polyprenyl-6-methoxyphenol  (intracellular)
   Genes: COQ6

5. 4-Hydroxyphenylpyruvate:oxygen oxidoreductase (hydroxylating,decarboxylating), EC 1.13.11.27
   CO(2) + homogentisate ⇌ 3-(4-hydroxyphenyl)pyruvate + dioxygen  (intracellular)
   Genes: HPD

6. L-tyrosine:2-oxoglutarate aminotransferase, EC 2.6.1.1, 2.6.1.5, 2.6.1.57, 2.6.1.9
   2-oxoglutarate + L-tyrosine zwitterion ⇌ 3-(4-hydroxyphenyl)pyruvate + L-glutamate  (intracellular)
   Genes: TAT or GOT1 or GOT2 or IL4I1

7. R04982, EC 1.14.13.-
   H2O + 2-hexaprenyl-6-methoxy-1,4-benzoquinone ⇌ dioxygen + 2-hexaprenyl-6-methoxyphenol  (intracellular)
   Genes: COQ6

8. R08775, EC 1.14.13.-
   H2O + NADP(+) + 2-Polyprenyl-3-methyl-5-hydroxy-6-methoxy-1,4-benzoquinone ⇌ H(+) + dioxygen + NADPH + 2-Polyprenyl-3-methyl-6-methoxy-1,4-benzoquinone  (intracellular)
   Genes: COQ7

9. R04984, EC 1.14.13.-
   H(+) + H2O + NADP(+) + 2-Hexaprenyl-3-methyl-5-hydroxy-6-methoxy-1,4-benzoquinone ⇌ H(+) + dioxygen + NADPH + 2-Hexaprenyl-3-methyl-6-methoxy-1,4-benzoquinone  (intracellular)
   Genes: COQ7

10. R04983, EC 2.1.1.201
   H(+) + S-adenosyl-L-homocysteine + 2-Hexaprenyl-3-methyl-6-methoxy-1,4-benzoquinone ⇌ S-adenosyl-L-methionine + 2-hexaprenyl-6-methoxy-1,4-benzoquinone  (intracellular)
   Genes: COQ5

11. R08781, EC 2.1.1.114, 2.1.1.64
   S-adenosyl-L-homocysteine + Ubiquinone ⇌ S-adenosyl-L-methionine + 2-Polyprenyl-3-methyl-5-hydroxy-6-methoxy-1,4-benzoquinone  (intracellular)
   Genes: COQ3

12. S-adenosyl-L-methionine:2-hexaprenyl-3-methyl-5-hydroxy-6-methoxy-1,4-benzoquinone 3-O-methyltransferase, EC 2.1.1.114
   Ubiquinone-6 + S-adenosyl-L-homocysteine ⇌ S-adenosyl-L-methionine + 2-Hexaprenyl-3-methyl-5-hydroxy-6-methoxy-1,4-benzoquinone  (intracellular)
   Genes: COQ3

13. S-adenosyl-L-methionine:2-nonaprenyl-3-methyl-5-hydroxy-6-methoxy-1,4-benzoquinone 3-O-methyltransferase, EC 2.1.1.64
   H(+) + S-adenosyl-L-homocysteine + Ubiquinone-9 ⇌ S-adenosyl-L-methionine + 3-demethylubiquinone-9  (intracellular)
   Genes: COQ3

14. peptidyl-glutamate 4-carboxylase (2-methyl-3-phytyl-1,4-naphthoquinone-epoxidizing), EC 4.1.1.90
   H2O + 2,3-epoxyphylloquinone + Gla protein ⇌ CO(2) + phyllohydroquinone + dioxygen + Gla protein precursor  (intracellular)
   Genes: GGCX

15. NADH:phylloquinone oxidoreductase, EC 1.6.5.2
   H(+) + NADH(2-) + Phylloquinone ⇌ phyllohydroquinone + NAD(+)  (intracellular)
   Genes: NQO1

16. NADH:menaquinone oxidoreductase, EC 1.6.5.2
   H(+) + NADH(2-) + Menaquinone ⇌ NAD(+) + Menaquinol  (intracellular)
   Genes: NQO1

17. peptidyl-glutamate 4-carboxylase (menaquinone-epoxidizing), EC 4.1.1.90
   H2O + Gla protein + 2,3-Epoxymenaquinone ⇌ CO(2) + dioxygen + Menaquinol + Gla protein precursor  (intracellular)
   Genes: GGCX

18. menaquinone:oxidized-dithiothreitol oxidoreductase, EC 1.1.4.1
   H2O + (4R,5R)-1,2-dithiane-4,5-diol + Menaquinone ⇌ L-1,4-dithiothreitol + 2,3-Epoxymenaquinone  (intracellular)
   Genes: VKORC1

19. 2-methyl-3-phytyl-1,4-naphthoquinone:oxidized-dithiothreitol oxidoreductase, EC 1.1.4.1
   Phylloquinone + H2O + (4R,5R)-1,2-dithiane-4,5-diol ⇌ L-1,4-dithiothreitol + 2,3-epoxyphylloquinone  (intracellular)
   Genes: VKORC1

20. Polyisopentenylpyrolinate:4-hydroxybenzoate nonaprenyltransferase, EC 2.5.1.-, 2.5.1.39
   H(+) + diphosphate(3-) + 4-Hydroxy-3-polyprenylbenzoate ⇌ 4-hydroxybenzoate + all-trans-Polyprenyl diphosphate  (intracellular)
   Genes: COQ2

21. R05616, EC 2.5.1.-, 2.5.1.39
   all-trans-Hexaprenyl diphosphate + 4-hydroxybenzoate ⇌ diphosphate(3-) + 3-hexaprenyl-4-hydroxybenzoate  (intracellular)
   Genes: COQ2

22. solanesyl-diphosphate:4-hydroxybenzoate nonaprenyltransferase, EC 2.5.1.39
   H(+) + diphosphate(3-) + nonaprenyl-4-hydroxybenzoate ⇌ 4-hydroxybenzoate + Solanesyl diphosphate  (intracellular)
   Genes: COQ2

Genes: COQ2, COQ3, HPD, TAT, GOT1, GOT2, IL4I1, COQ6, COQ5, COQ7, GGCX, VKORC1, NQO1